Pathway: Ascorbate and aldarate metabolism - Alternaria alternata
KEGG pathway aalt00053
Organism: Alternaria alternata (Eukaryotes > Fungi > Ascomycetes > Dothideomycetes)
Genes are placed on KEGG's reference pathway by orthology. The organism may not use every step.
Class: Metabolism > Carbohydrate metabolism

Reactions
- UDP-glucose => UDP-glucuronate. UDP-glucose + H2O + 2 NAD+ <=> UDP-glucuronate + 2 NADH + 2 H+ (R00286, EC 1.1.1.22). Catalysed by UDPglucose 6-dehydrogenase: CC77DRAFT_1038434, CC77DRAFT_1044467, CC77DRAFT_982762.
- D-Glucuronate <=> L-Gulonate. L-Gulonate + NADP+ <=> D-Glucuronate + NADPH + H+ (R01481, EC 1.1.1.2). Catalysed by alcohol dehydrogenase (NADP+): CC77DRAFT_1018892, CC77DRAFT_1056221, CC77DRAFT_404246, CC77DRAFT_407888, CC77DRAFT_926401.
- myo-Inositol => D-Glucuronate. myo-Inositol + Oxygen <=> D-Glucuronate + H2O (R01184, EC 1.13.99.1). Catalysed by inositol oxygenase: CC77DRAFT_451935.
